Nicotinate and nicotinamide metabolism - Colias croceus (clouded yellow)
KEGG pathway ccrc00760
Organism: Colias croceus (clouded yellow) (Eukaryotes > Animals > Insects > Lepidoptera)
Derived from the reference map by orthology, which does not show that the pathway is active here.
Class: Metabolism > Metabolism of cofactors and vitamins

Reactions:
* Nicotinate D-ribonucleotide <=> Deamino-NAD+. ATP + Nicotinate D-ribonucleotide <=> Diphosphate + Deamino-NAD+ (R03005, EC 2.7.7.1, 2.7.7.18). Catalysed by nicotinamide mononucleotide adenylyltransferase: Nmnat (123702885).
* Deamino-NAD+ => NAD+. ATP + Deamino-NAD+ + L-Glutamine + H2O <=> AMP + Diphosphate + NAD+ + L-Glutamate (R00257, EC 6.3.5.1). Catalysed by NAD+ synthase (glutamine-hydrolysing): Nadsyn (123692010).
* Nicotinate D-ribonucleotide <=> Nicotinate. Nicotinate D-ribonucleotide + Diphosphate + ADP + Orthophosphate <=> Nicotinate + 5-Phospho-alpha-D-ribose 1-diphosphate + ATP + H2O + H+ (R01724, EC 6.3.4.21). Catalysed by nicotinate phosphoribosyltransferase: Naprt (123692565).
* Nicotinate D-ribonucleotide => Nicotinate D-ribonucleoside. Nicotinate D-ribonucleotide + H2O <=> Nicotinate D-ribonucleoside + Orthophosphate (R03346, EC 3.1.3.5). Catalysed by 5'-nucleotidase: Nt5b (123696615), 123702008.
* Nicotinate D-ribonucleoside <=> Nicotinate. Nicotinate D-ribonucleoside + Orthophosphate <=> Nicotinate + alpha-D-Ribose 1-phosphate + H+ (R02295, EC 2.4.2.1). Catalysed by purine-nucleoside phosphorylase: 123694299.
* Nicotinate D-ribonucleoside => Nicotinate D-ribonucleotide. Nicotinate D-ribonucleotide + ADP <=> Nicotinate D-ribonucleoside + ATP (R03347, EC 2.7.1.173). Catalysed by nicotinamide/nicotinate riboside kinase: 123703207.
* NAD+ => Nicotinamide. NAD+ + H2O <=> Nicotinamide + ADP-ribose (R00102, EC 3.2.2.6). Catalysed by NAD(+) hydrolase SARM1: 123691068, 123691069.
* Nicotinamide D-ribonucleotide <=> NAD+. ATP + Nicotinamide D-ribonucleotide <=> Diphosphate + NAD+ (R00137, EC 2.7.7.1, 2.7.7.18). Catalysed by nicotinamide mononucleotide adenylyltransferase: Nmnat.
* NAD+ => NADP+. ATP + NAD+ <=> ADP + NADP+ (R00104, EC 2.7.1.23). Catalysed by NAD+ kinase: 123697783, Nadk2 (123704075).
* NAD+ => Nicotinamide. NAD+ + Histone N6-acetyl-L-lysine + H2O <=> Nicotinamide + Histone-L-lysine + O-Acetyl-ADP-ribose + H+ (R10633, EC 2.3.1.286). Catalysed by NAD-dependent protein deacetylase sirtuin 2: Sirt2 (123699747); NAD-dependent protein deacetylase/lipoamidase sirtuin 4: Sirt4 (123700100); NAD-dependent protein deacetylase sirtuin 5: 123693087; NAD-dependent protein deacetylase sirtuin 6: Sirt6 (123698379).
* NAD+ => Nicotinamide. NAD+ + Protein N6-acetyl-L-lysine + H2O <=> Nicotinamide + Protein lysine + O-Acetyl-ADP-ribose + H+ (R10634, EC 2.3.1.286). Catalysed by NAD-dependent protein deacetylase sirtuin 2: Sirt2; NAD-dependent protein deacetylase/lipoamidase sirtuin 4: Sirt4; NAD-dependent protein deacetylase sirtuin 5: 123693087; NAD-dependent protein deacetylase sirtuin 6: Sirt6.
* NAD+ <=> NADP+. NADPH + NAD+ + H+ <=> NADP+ + NADH + H+ (R13176, EC 7.1.1.1). Catalysed by proton-translocating NAD(P)+ transhydrogenase: 123701781.
* Nicotinamide D-ribonucleotide => Nicotinamide-beta-riboside. Nicotinamide D-ribonucleotide + H2O <=> Nicotinamide-beta-riboside + Orthophosphate (R02323, EC 3.1.3.5). Catalysed by 5'-nucleotidase: Nt5b, 123702008.
* Nicotinamide-beta-riboside <=> Nicotinamide. Nicotinamide-beta-riboside + Orthophosphate <=> Nicotinamide + alpha-D-Ribose 1-phosphate (R02294, EC 2.4.2.1). Catalysed by purine-nucleoside phosphorylase: 123694299.
* Nicotinamide-beta-riboside => Nicotinamide D-ribonucleotide. ATP + Nicotinamide-beta-riboside <=> ADP + Nicotinamide D-ribonucleotide (R02324, EC 2.7.1.22). Catalysed by nicotinamide/nicotinate riboside kinase: 123703207.
